GMP biosynthesis via salvage pathway in Acidiphilium multivorum AIU301

Class: Purine metabolism. Proteins placed by automatic annotation (unreviewed entries).

Sub-pathway: GMP from guanine
Step 1 of 1: hypoxanthine phosphoribosyltransferase (EC 2.4.2.8); xanthine phosphoribosyltransferase (EC 2.4.2.22). Genes: gpt (ACMV_30770, F0J5N0)
  GMP + diphosphate = guanine + 5-phospho-alpha-D-ribose 1-diphosphate [RHEA:25424]
  IMP + diphosphate = hypoxanthine + 5-phospho-alpha-D-ribose 1-diphosphate [RHEA:17973]
  XMP + diphosphate = xanthine + 5-phospho-alpha-D-ribose 1-diphosphate [RHEA:10800]
